Organism: Solanum lycopersicum
Source: MapMan bin assignment (PLAZA 5.0)

Genes assigned to this bin (1):
- CYP84A2 (cytochrome P450 84A2)

MapMan bin: Cell wall organisation > lignin > monolignol biosynthesis > ferulate 5-hydroxylase (F5H)
Identifier: 21.6.1.6
Parent bin: Cell wall organisation > lignin > monolignol biosynthesis
